Pathway: Cationic antimicrobial peptide (CAMP) resistance - Skermanella rosea
KEGG pathway sroe01503
Organism: Skermanella rosea (Prokaryotes > Bacteria > Alphaproteobacteria > Skermanella)
Derived from the reference map by orthology, which does not show that the pathway is active here.
Class: Human Diseases > Drug resistance: antimicrobial

Interactions and regulation (reference wiring, genes placed by orthology):
  Key: -> activation, -| inhibition, => induced expression, =| repressed expression, --- binding, -+- dissociation, ..> indirect effect, -/- lost interaction, ... state change.
  JL101_017195 [prtC] -| LL-37
  JL101_001735 [acrA] group (JL101_001735 [acrA], JL101_005020 [acrA], JL101_006410 [acrA], JL101_007740 [acrA], JL101_011165 [acrA], JL101_016480 [acrA], JL101_019800 [acrA], JL101_023095 [acrA], JL101_033140 [acrA]) --- JL101_001730 [acrB] group (JL101_001730 [acrB], JL101_005015 [acrB], JL101_006405 [acrB], JL101_007735 [acrB], JL101_011170 [acrB], JL101_016485 [acrB], JL101_019795 [acrB], JL101_023100 [acrB], JL101_033145 [acrB])
  the complex of JL101_001735 [acrA] group + JL101_001730 [acrB] group --- JL101_012055 [tolC] group (JL101_012055 [tolC], JL101_012060 [tolC], JL101_012065 [tolC], JL101_012500 [tolC])
  lpxA -> KDO2-lipid A

Genes:
  lpxA (JL101_010810): UDP-N-acetylglucosamine acyltransferase [K00677; EC 2.3.1.129]
  JL101_017195: M10 family metallopeptidase C-terminal domain-containing protein [K01406; EC 3.4.24.40]
  JL101_007570: N-acetylmuramoyl-L-alanine amidase [K01448; EC 3.5.1.28]
  JL101_001735: efflux RND transporter periplasmic adaptor subunit [K03585]
  JL101_005020: efflux RND transporter periplasmic adaptor subunit [K03585]
  JL101_006410: efflux RND transporter periplasmic adaptor subunit [K03585]
  JL101_007740: efflux RND transporter periplasmic adaptor subunit [K03585]
  JL101_011165: efflux RND transporter periplasmic adaptor subunit [K03585]
  JL101_016480: efflux RND transporter periplasmic adaptor subunit [K03585]
  JL101_019800: efflux RND transporter periplasmic adaptor subunit [K03585]
  JL101_023095: efflux RND transporter periplasmic adaptor subunit [K03585]
  JL101_033140: efflux RND transporter periplasmic adaptor subunit [K03585]
  JL101_012055: TolC family protein [K12340]
  JL101_012060: TolC family protein [K12340]
  JL101_012065: TolC family protein [K12340]
  JL101_012500: TolC family outer membrane protein [K12340]
  JL101_001730: efflux RND transporter permease subunit [K18138]
  JL101_005015: multidrug efflux RND transporter permease subunit [K18138]
  JL101_006405: efflux RND transporter permease subunit [K18138]
  JL101_007735: efflux RND transporter permease subunit [K18138]
  JL101_011170: efflux RND transporter permease subunit [K18138]
  JL101_016485: efflux RND transporter permease subunit [K18138]
  JL101_019795: efflux RND transporter permease subunit [K18138]
  JL101_023100: multidrug efflux RND transporter permease subunit [K18138]
  JL101_033145: multidrug efflux RND transporter permease subunit [K18138]
